Organism: Daucus carota
Source: MapMan bin assignment (PLAZA 5.0)

COG complex (10):
DCAR_001483, DCAR_003139, DCAR_009812, DCAR_019887, DCAR_020189, DCAR_022118, DCAR_026221, DCAR_028533, DCAR_032252, DCAR_032393

DSL1 complex (5):
DCAR_002380, DCAR_009634, DCAR_012916, DCAR_013276, DCAR_020346

MapMan bin: Vesicle trafficking > Golgi-ER retrograde trafficking > vesicle tethering
Identifier: 22.2.3
Parent bin: Vesicle trafficking > Golgi-ER retrograde trafficking
Child terms with annotated genes: Vesicle trafficking > Golgi-ER retrograde trafficking > vesicle tethering > COG tethering complex (10); Vesicle trafficking > Golgi-ER retrograde trafficking > vesicle tethering > DSL1 tethering complex (5)
